A KEGG organism pathway
Organism: Streptococcus iners (Prokaryotes > Bacteria > Bacilli > Streptococcus)
Genes are placed on KEGG's reference pathway by orthology. The organism may not use every step.
Only part of this genome's gene assignments is listed here.

[Reactions]
- sn-Glycerol 3-phosphate <=> Glycerone phosphate. sn-Glycerol 3-phosphate + Oxygen <=> Glycerone phosphate + Hydrogen peroxide (R00846, EC 1.1.3.21). Catalysed by alpha-glycerophosphate oxidase: glpO (PW252_04700).
- sn-Glycerol 3-phosphate => CDP-glycerol. CTP + sn-Glycerol 3-phosphate <=> Diphosphate + CDP-glycerol (R00856, EC 2.7.7.39). Catalysed by glycerol-3-phosphate cytidylyltransferase: tagD (PW252_03675).
- sn-Glycerol 3-phosphate => 1-Acyl-sn-glycerol 3-phosphate. Acyl phosphate + sn-Glycerol 3-phosphate <=> 1-Acyl-sn-glycerol 3-phosphate + Orthophosphate (R12241, EC 2.3.1.275). Catalysed by acyl phosphate:glycerol-3-phosphate acyltransferase: plsY (PW252_06330).
- Ethanolamine <=> Acetaldehyde. Ethanolamine <=> Acetaldehyde + Ammonia (R00749, EC 4.3.1.7). Catalysed by ethanolamine ammonia-lyase small subunit: eutC (PW252_06595); ethanolamine utilization protein EutA: eutA (PW252_06605).
- CDP-diacylglycerol => Phosphatidylglycerophosphate. CDP-diacylglycerol + sn-Glycerol 3-phosphate <=> CMP + Phosphatidylglycerophosphate (R01801, EC 2.7.8.5). Catalysed by CDP-diacylglycerol---glycerol-3-phosphate 3-phosphatidyltransferase: pgsA (PW252_11110).
- Phosphatidylglycerol => Cardiolipin. 2 Phosphatidylglycerol <=> Cardiolipin + Glycerol (R07390, EC 2.7.8.-). Catalysed by cardiolipin synthase A/B: cls (PW252_04285).

The pathway described above: Glycerophospholipid metabolism - Streptococcus iners
KEGG pathway sins00564
Class: Metabolism > Lipid metabolism
